Ubiquinone biosynthesis in Westerdykella ornata

Class: Cofactor biosynthesis. Proteins placed by automatic annotation (unreviewed entries).

Member: 2-methoxy-6-polyprenyl-1,4-benzoquinol methylase (EC 2.1.1.201). Genes: COQ5 (EI97DRAFT_397528, A0A6A6JKC3)
  a 2-methoxy-6-(all-trans-polyprenyl)benzene-1,4-diol + S-adenosyl-L-methionine = a 5-methoxy-2-methyl-3-(all-trans-polyprenyl)benzene-1,4-diol + S-adenosyl-L-homocysteine + H(+) [RHEA:28286]
Member: 3-demethylubiquinol 3-O-methyltransferase (EC 2.1.1.64); polyprenyldihydroxybenzoate methyltransferase (EC 2.1.1.114). Genes: COQ3 (EI97DRAFT_423009, A0A6A6JCE6)
  a 3-demethylubiquinol + S-adenosyl-L-methionine = a ubiquinol + S-adenosyl-L-homocysteine + H(+) [RHEA:44380]
  a 3-demethylubiquinone + S-adenosyl-L-methionine = a ubiquinone + S-adenosyl-L-homocysteine [RHEA:81215]
  a 3,4-dihydroxy-5-(all-trans-polyprenyl)benzoate + S-adenosyl-L-methionine = a 4-hydroxy-3-methoxy-5-(all-trans-polyprenyl)benzoate + S-adenosyl-L-homocysteine + H(+) [RHEA:44452]
Member: 4-hydroxybenzoate polyprenyltransferase (EC 2.5.1.39). Genes: EI97DRAFT_430729 (A0A6A6JV49)
  an all-trans-polyprenyl diphosphate + 4-hydroxybenzoate = a 4-hydroxy-3-(all-trans-polyprenyl)benzoate + diphosphate [RHEA:44504]
Member: 3-demethoxyubiquinol 3-hydroxylase (EC 1.14.99.60). Genes: COQ7 (EI97DRAFT_432744, A0A6A6JKF2)
  a 5-methoxy-2-methyl-3-(all-trans-polyprenyl)benzene-1,4-diol + AH2 + O2 = a 3-demethylubiquinol + A + H2O [RHEA:50908]
Member: 4-hydroxy-3-methoxy-5-polyprenylbenzoate decarboxylase (EC 4.1.1.130). Genes: COQ4 (EI97DRAFT_452197, A0A6A6JCE4)
  a 4-hydroxy-3-methoxy-5-(all-trans-polyprenyl)benzoate + H(+) = a 2-methoxy-6-(all-trans-polyprenyl)phenol + CO2 [RHEA:81179]
Member: 4-hydroxy-3-polyprenylbenzoate 5-hydroxylase (EC 1.14.15.45); 2-methoxy-6-polyprenylphenol 4-hydroxylase (EC 1.14.15.46). Genes: COQ6 (EI97DRAFT_26247, A0A6A6JXG4)
  a 4-hydroxy-3-(all-trans-polyprenyl)benzoate + 2 reduced [2Fe-2S]-[ferredoxin] + O2 + 2 H(+) = a 3,4-dihydroxy-5-(all-trans-polyprenyl)benzoate + 2 oxidized [2Fe-2S]-[ferredoxin] + H2O [RHEA:81195]
  a 2-methoxy-6-(all-trans-polyprenyl)phenol + 2 reduced [2Fe-2S]-[ferredoxin] + O2 + 2 H(+) = a 2-methoxy-6-(all-trans-polyprenyl)benzene-1,4-diol + 2 oxidized [2Fe-2S]-[ferredoxin] + H2O [RHEA:81183]
Other members. Genes: EI97DRAFT_476350 (A0A6A6JEX9)
